L-threonine biosynthesis in Paraburkholderia sartisoli

Class: Amino-acid biosynthesis. Proteins placed by automatic annotation (unreviewed entries).

Sub-pathway: L-threonine from L-aspartate
Step 1 of 5: aspartate kinase (EC 2.7.2.4). Genes: SAMN05192564_1011304 (A0A1H4ASX6)
  L-aspartate + ATP = 4-phospho-L-aspartate + ADP [RHEA:23776]
Step 2 of 5: aspartate-semialdehyde dehydrogenase (EC 1.2.1.11). Genes: asd (SAMN05192564_108210, A0A1H4HFB9)
  L-aspartate 4-semialdehyde + phosphate + NADP(+) = 4-phospho-L-aspartate + NADPH + H(+) [RHEA:24284]
Step 4 of 5: homoserine kinase (EC 2.7.1.39). Genes: thrB (SAMN05192564_108155, A0A1H4HFX2)
  L-homoserine + ATP = O-phospho-L-homoserine + ADP + H(+) [RHEA:13985]
Step 5 of 5: threonine synthase (EC 4.2.3.1). Genes: SAMN05192564_103175 (A0A1H4E7P0)
  O-phospho-L-homoserine + H2O = L-threonine + phosphate [RHEA:10840]

Not placed at a step:
Other members. Genes: SAMN05192564_103176 (A0A1H4E7R6)
